RNA biosynthesis > RNA polymerase II-dependent transcription > transcription elongation > ELONGATOR transcription elongation complex
Setaria viridis, MapMan bin assignment (PLAZA 5.0)

Identifier: 15.3.5.2
Parent bin: RNA biosynthesis > RNA polymerase II-dependent transcription > transcription elongation
Child terms with annotated genes: RNA biosynthesis > RNA polymerase II-dependent transcription > transcription elongation > ELONGATOR transcription elongation complex > component ELP1 (1); RNA biosynthesis > RNA polymerase II-dependent transcription > transcription elongation > ELONGATOR transcription elongation complex > component ELP2 (1); RNA biosynthesis > RNA polymerase II-dependent transcription > transcription elongation > ELONGATOR transcription elongation complex > component ELP3 (1); RNA biosynthesis > RNA polymerase II-dependent transcription > transcription elongation > ELONGATOR transcription elongation complex > component ELP4 (2); RNA biosynthesis > RNA polymerase II-dependent transcription > transcription elongation > ELONGATOR transcription elongation complex > component ELP5 (1); RNA biosynthesis > RNA polymerase II-dependent transcription > transcription elongation > ELONGATOR transcription elongation complex > component ELP6 (1); RNA biosynthesis > RNA polymerase II-dependent transcription > transcription elongation > ELONGATOR transcription elongation complex > associated regulatory component DRL1 (1)

RNA biosynthesis > RNA polymerase II-dependent transcription > transcription elongation > ELONGATOR transcription elongation complex > component ELP1 (1):
- LOC117837800 (elongator complex protein 1)

RNA biosynthesis > RNA polymerase II-dependent transcription > transcription elongation > ELONGATOR transcription elongation complex > component ELP2 (1):
- LOC117860457 (elongator complex protein 2)

RNA biosynthesis > RNA polymerase II-dependent transcription > transcription elongation > ELONGATOR transcription elongation complex > component ELP3 (1):
- LOC117863908 (elongator complex protein 3)

RNA biosynthesis > RNA polymerase II-dependent transcription > transcription elongation > ELONGATOR transcription elongation complex > component ELP4 (2):
LOC117837704, LOC117851779

RNA biosynthesis > RNA polymerase II-dependent transcription > transcription elongation > ELONGATOR transcription elongation complex > component ELP5 (1):
- LOC117839475 (elongator complex protein 5)

RNA biosynthesis > RNA polymerase II-dependent transcription > transcription elongation > ELONGATOR transcription elongation complex > component ELP6 (1):
- LOC117836609 (elongator complex protein 6)

RNA biosynthesis > RNA polymerase II-dependent transcription > transcription elongation > ELONGATOR transcription elongation complex > associated regulatory component DRL1 (1):
LOC117847446
